Lysine degradation - Pseudomonas tolaasii
KEGG pathway ptol00310
Organism: Pseudomonas tolaasii (Prokaryotes > Bacteria > other Gammaproteobacteria > Pseudomonas)
Projected from a reference pathway through KEGG orthologs, so not all of it need apply to this organism.
Only part of this genome's gene assignments is listed here.
Class: Metabolism > Amino acid metabolism

Reactions:
- 5-Aminopentanoate <=> 5-Oxopentanoate. 5-Aminopentanoate + 2-Oxoglutarate <=> 5-Oxopentanoate + L-Glutamate (R02274, EC 2.6.1.48). Catalysed by 4-aminobutyrate aminotransferase / (S)-3-amino-2-methylpropionate transaminase / 5-aminovalerate transaminase: I7845_05595; 5-aminovalerate/4-aminobutyrate aminotransferase: gabT (I7845_00945).
- 5-Oxopentanoate <=> Glutarate. 5-Oxopentanoate + NAD+ + H2O <=> Glutarate + NADH + H+ (R02401, EC 1.2.1.20). Catalysed by succinate-semialdehyde dehydrogenase / glutarate-semialdehyde dehydrogenase: gabD (I7845_00940), I7845_13325, I7845_15645, I7845_27395.
- Crotonoyl-CoA => (S)-3-Hydroxybutanoyl-CoA. (S)-3-Hydroxybutanoyl-CoA <=> Crotonoyl-CoA + H2O (R03026, EC 4.2.1.17). Catalysed by enoyl-CoA hydratase: I7845_14200; 3-hydroxyacyl-CoA dehydrogenase / enoyl-CoA hydratase / 3-hydroxybutyryl-CoA epimerase: I7845_21720; 3-hydroxyacyl-CoA dehydrogenase / enoyl-CoA hydratase / 3-hydroxybutyryl-CoA epimerase / enoyl-CoA isomerase: fadB (I7845_07670).
- (S)-3-Hydroxybutanoyl-CoA <=> Acetoacetyl-CoA. (S)-3-Hydroxybutanoyl-CoA + NAD+ <=> Acetoacetyl-CoA + NADH + H+ (R01975, EC 1.1.1.35). Catalysed by 3-hydroxyacyl-CoA dehydrogenase / enoyl-CoA hydratase / 3-hydroxybutyryl-CoA epimerase: I7845_21720; 3-hydroxyacyl-CoA dehydrogenase / enoyl-CoA hydratase / 3-hydroxybutyryl-CoA epimerase / enoyl-CoA isomerase: fadB.
- Acetoacetyl-CoA => Acetyl-CoA. 2 Acetyl-CoA <=> CoA + Acetoacetyl-CoA (R00238, EC 2.3.1.9). Catalysed by acetyl-CoA C-acetyltransferase: I7845_03360, I7845_10415, I7845_12710, I7845_14210, I7845_16345, I7845_21725.
- [Dihydrolipoyllysine-residue succinyltransferase] S-glutaryldihydrolipoyllysine => Glutaryl-CoA. Glutaryl-CoA + Enzyme N6-(dihydrolipoyl)lysine <=> CoA + [Dihydrolipoyllysine-residue succinyltransferase] S-glutaryldihydrolipoyllysine (R02571, EC 2.3.1.61). Catalysed by 2-oxoglutarate dehydrogenase E2 component (dihydrolipoamide succinyltransferase): odhB (I7845_08880).
- Enzyme N6-(dihydrolipoyl)lysine => Enzyme N6-(lipoyl)lysine. Enzyme N6-(dihydrolipoyl)lysine + NAD+ <=> Enzyme N6-(lipoyl)lysine + NADH + H+ (R07618, EC 1.8.1.4). Catalysed by dihydrolipoyl dehydrogenase: lpdA (I7845_08885), lpdA (I7845_18705).
- 4-Trimethylammoniobutanal => 4-Trimethylammoniobutanoate. 4-Trimethylammoniobutanal + NAD+ + H2O <=> 4-Trimethylammoniobutanoate + NADH + H+ (R03283, EC 1.2.1.3). Catalysed by aldehyde dehydrogenase (NAD+): I7845_09515, I7845_13575.

Modules complete in this genome:
- Lysine degradation, bacteria, L-lysine => glutarate => succinate/acetyl-CoA (M00957)
